EMBL GEMs Buchnera aphidicola Cinara confinis BCiconfinis: Nitrogen metabolism
Organism: Buchnera aphidicola Cinara confinis BCiconfinis
3 reactions.
The model file names no subsystems; reactions are grouped by the subsystem or pathway that their identifiers have in BiGG, VMH, KEGG or MetaCyc, so a group may be only a fragment of its pathway.

reaction | equation | compartment | EC | gene rule | PMID
GDH1: Glutamate dehydrogenase (NAD) | L-Glutamate + H2O + Nicotinamide adenine dinucleotide ⇌ 2-Oxoglutarate + 2 H+ + Nicotinamide adenine dinucleotide - reduced + Ammonia | cytosol | 1.4.1.3 | - | -
NO3R1bpp: Nitrate reductase (Ubiquinol-8) | Ubiquinol-8 [cytosol] + Nitrate [periplasm] → Ubiquinone-8 [cytosol] + H2O [periplasm] + Nitrite [periplasm] | several | - | - | -
NTRIR3pp: Nitrite Reductase (Ubiquinole-8, periplasm) | 3 Ubiquinol-8 [cytosol] + 2 H+ [periplasm] + Nitrite [periplasm] → 3 Ubiquinone-8 [cytosol] + 2 H2O [periplasm] + Ammonium [periplasm] | several | - | - | -